L-valine degradation in Shinella granuli

Class: Amino-acid degradation. Proteins placed by automatic annotation (unreviewed entries).

Member: 3-hydroxyisobutyrate dehydrogenase (EC 1.1.1.31). Genes: EV665_12265 (A0A4R2CBM5), EV665_11021 (A0A4R2CRW2)
  3-hydroxy-2-methylpropanoate + NAD(+) = 2-methyl-3-oxopropanoate + NADH + H(+) [RHEA:17681]
